Organism: Amborella trichopoda
Source: MapMan bin assignment (PLAZA 5.0)

Genes assigned to this bin (1):
- ATR0594G055

MapMan bin: Vesicle trafficking > endocytic trafficking > Retromer-mediated protein recycling > regulatory factor (SNX2)
Identifier: 22.4.2.3
Parent bin: Vesicle trafficking > endocytic trafficking > Retromer-mediated protein recycling
